Organism: Carpinus fangiana
Source: MapMan bin assignment (PLAZA 5.0)

Component NYC1 (1):
Cfa021561

MapMan bin: Coenzyme metabolism > chlorophyll metabolism > chlorophyll catabolism > chlorophyll b reductase complex
Identifier: 7.13.2.4
Parent bin: Coenzyme metabolism > chlorophyll metabolism > chlorophyll catabolism
Child terms with annotated genes: Coenzyme metabolism > chlorophyll metabolism > chlorophyll catabolism > chlorophyll b reductase complex > component NYC1 (1)
